Transport in Tetzosporium hominis
Subsystem of 2020506.3 (emmamglass/ProbioticsAndWomensHealth), a genome-scale metabolic model of Tetzosporium hominis. It holds 43 reactions.
The model file names no subsystems; reactions are grouped by the subsystem or pathway that their identifiers have in BiGG, VMH, KEGG or MetaCyc, so a group may be only a fragment of its pathway.

1. ATP phosphohydrolase (polar-amino-acid-importing) (rxn18579_c), EC 3.6.3.21
   H2O [extracellular] + L-Tyrosine [extracellular] + ATP [cytosol] -> ADP [cytosol] + Phosphate [cytosol] + H+ [cytosol] + L-Tyrosine [cytosol]

2. Cotransport of L-phenylalanine and H+ (rxn40745_c)
   2 L-Phenylalanine [extracellular] + 2 H+ [extracellular] <-> 2 L-Phenylalanine [cytosol] + 2 H+ [cytosol]

3. Chloride/Proton Antiport (rxn08233_c)
   2 Cl- [extracellular] + H+ [extracellular] <-> H+ [cytosol] + 2 Cl- [cytosol]

4. Nonpolar-Amino-Acid-Transporting Atpase (rxn18585_c), EC 3.6.3.22
   L-Tryptophan [extracellular] + H2O [extracellular] + ATP [cytosol] -> ADP [cytosol] + Phosphate [cytosol] + L-Tryptophan [cytosol] + H+ [cytosol]

5. Monosaccharide-Transporting Atpase (rxn05549_c), EC 3.6.3.17
   Thyminose [extracellular] + H2O [extracellular] + ATP [cytosol] -> ADP [cytosol] + Phosphate [cytosol] + H+ [cytosol] + Thyminose [cytosol]

6. Mg2+-Importing Atpase (rxn08924_c), EC 3.6.3.2, 7.2.2.m
   Mg [extracellular] + H2O [extracellular] + ATP [cytosol] -> ADP [cytosol] + Phosphate [cytosol] + H+ [cytosol] + Mg [cytosol]

7. Trithionate Reductase (rxn30531_c)
   Trithionate [extracellular] + Menaquinol 8 [extracellular] <-> Menaquinone 8 [cytosol] + Sulfite [cytosol] + H2S2O3 [cytosol]

8. sulfate transport exchange via proton symport (rxn10604_c)
   H+ [extracellular] + Sulfite [extracellular] <-> H+ [cytosol] + Sulfite [cytosol]

9. Tetrathionate Reductase (rxn13752_c)
   Tetrathionate [extracellular] + methymenaquinol 7 [extracellular] <-> 2 H2S2O3 [cytosol] + methylmenaquinone 7 [cytosol]

10. Sulfite Reductase (methylmenaquinone) (rxn13746_c)
   Sulfite [extracellular] + 3 methymenaquinol 7 [extracellular] <-> 3 methylmenaquinone 7 [cytosol] + 3 H2O [cytosol] + H2S [cytosol]

11. Fructose-6-phosphate transport via phosphate antiport (periplasm) (rxn08431_c)
   2 Phosphate [extracellular] + D-fructose-6-phosphate [extracellular] <-> 2 Phosphate [cytosol] + D-fructose-6-phosphate [cytosol]

12. D-Fructose 6-phosphate transport via proton symport (rxn12537_c)
   H+ [extracellular] + D-fructose-6-phosphate [extracellular] <-> H+ [cytosol] + D-fructose-6-phosphate [cytosol]

13. Nicotinamide Transport (rxn10867_c)
   Nicotinamide [extracellular] <-> Nicotinamide [cytosol]

14. Pantothenate transport via diffusion (extracellular to periplasm) (rxn09166_c)
   PAN [extracellular] <-> PAN [cytosol]

15. Abc-Type Manganese Permease Complex (rxn05149_c), EC 3.6.3.35, 3.A.1.15.-, 7.2.2.c
   Mn2+ [extracellular] + H2O [extracellular] + ATP [cytosol] <-> Mn2+ [cytosol] + ADP [cytosol] + Phosphate [cytosol] + H+ [cytosol]

16. potassium transport via diffusion (extracellular to periplasm) (rxn08771_c), EC 1.A.1.-.-
   K+ [extracellular] <-> K+ [cytosol]

17. Nonpolar-Amino-Acid-Transporting Atpase (rxn05168_c), EC 3.6.3.22
   L-Valine [extracellular] + H2O [extracellular] + ATP [cytosol] -> ADP [cytosol] + Phosphate [cytosol] + H+ [cytosol] + L-Valine [cytosol]

18. Cotransport of L-methionine and H+ (rxn47471_c)
   2 L-Methionine [extracellular] + 2 H+ [extracellular] <-> 2 L-Methionine [cytosol] + 2 H+ [cytosol]

19. Rxnbwi-115367.Ce (rxn05166_c)
   Co2+ [extracellular] + H2O [extracellular] + ATP [cytosol] <-> ADP [cytosol] + Phosphate [cytosol] + H+ [cytosol] + Co2+ [cytosol]

20. Biotin ABC transporter (rxn05223_c)
   BIOT [extracellular] + H2O [extracellular] + ATP [cytosol] -> ADP [cytosol] + Phosphate [cytosol] + H+ [cytosol] + BIOT [cytosol]

21. Vitamin B6 Transport (Plasma Membrane) (rxn13097_c)
   Pyridoxol [extracellular] <-> Pyridoxol [cytosol]

22. calcium efflux  via ABC system (rxn05513_c), EC 3.6.3.-, 3.6.3.8, 7.2.2.h
   Ca2+ [extracellular] + H2O [extracellular] + ATP [cytosol] <-> Ca2+ [cytosol] + ADP [cytosol] + Phosphate [cytosol] + H+ [cytosol]

23. Thiamine Transport Via Abc System (rxn05177_c), EC 7.6.2.p
   Thiamin [extracellular] + H2O [extracellular] + ATP [cytosol] -> ADP [cytosol] + Phosphate [cytosol] + H+ [cytosol] + Thiamin [cytosol]

24. Light_rxn_1 (rxn31584_c)
   2 NADPH [cytosol] + O2 [cytosol] + 14 H+ [cytosol] -> 2 H2O [extracellular] + 2 NADP [cytosol] + 12 H+ [extracellular]

25. nitrite Reductase (Menaquinole-8, periplasm) (rxn09019_c)
   H+ [extracellular] + Nitrite [extracellular] + 3 Menaquinol 8 [extracellular] -> 2 H2O [cytosol] + NH3 [cytosol] + 3 Menaquinone 8 [cytosol]

26. Folate Transport (Plasma Membrane) (rxn29888_c)
   Folate [extracellular] <-> Folate [cytosol]

27. Trans-Rxnavi-26458.Ce.Brachyexp.Deoxyuridine_Deoxyuridine (rxn10984_c)
   Deoxyuridine [extracellular] <-> Deoxyuridine [cytosol]

28. Riboflavin permease (rxn05224_c)
   Riboflavin [extracellular] <-> Riboflavin [cytosol]

29. L-proline transport via ABC system (periplasm) (rxn09187_c), EC 3.6.3.22
   H2O [extracellular] + ATP [cytosol] + L-Proline [extracellular] -> ADP [cytosol] + Phosphate [cytosol] + H+ [cytosol] + L-Proline [cytosol]

30. Cotransport of L-leucine and H+ (rxn46214_c)
   2 H+ [extracellular] + 2 L-Leucine [extracellular] <-> 2 H+ [cytosol] + 2 L-Leucine [cytosol]

31. Cotransport of L-glycine and H+ (rxn42058_c)
   2 Glycine [extracellular] + 2 H+ [extracellular] <-> 2 Glycine [cytosol] + 2 H+ [cytosol]

32. Cotransport of L-serine and H+ (rxn42988_c)
   2 L-Serine [extracellular] + 2 H+ [extracellular] <-> 2 L-Serine [cytosol] + 2 H+ [cytosol]

33. L-Lysine Transport Out Via Proton Antiport Reversible (rxn05305_c)
   L-Lysine [extracellular] + H+ [extracellular] <-> L-Lysine [cytosol] + H+ [cytosol]

34. Trans-Rxnbwi-115572.Ce.Maizeexp.Guanosine_Guanosine (rxn05204_c)
   Guanosine [extracellular] + H+ [extracellular] <-> H+ [cytosol] + Guanosine [cytosol]

35. aspartate-glutamate peroxisomal shuttle (rxn09865_c)
   L-Glutamate [extracellular] + L-Aspartate [extracellular] <-> L-Glutamate [cytosol] + L-Aspartate [cytosol]

36. Cotransport of L-alanine and H+ (rxn47859_c)
   2 L-Alanine [extracellular] + 2 H+ [extracellular] <-> 2 L-Alanine [cytosol] + 2 H+ [cytosol]

37. Cotransport of L-cysteine and H+ (rxn47074_c)
   2 H+ [extracellular] + 2 L-Cysteine [extracellular] <-> 2 H+ [cytosol] + 2 L-Cysteine [cytosol]

38. sodium independent glutamine/arginine exchange (rxn27379_c)
   L-Arginine [extracellular] + L-Glutamine [extracellular] <-> L-Arginine [cytosol] + L-Glutamine [cytosol]

39. Trans-Rxnbwi-115637.Ce.Maizeexp.Thr_Thr (rxn05300_c)
   H+ [extracellular] + L-Threonine [extracellular] <-> H+ [cytosol] + L-Threonine [cytosol]

40. deoxyadenosine transport via diffusion (extracellular to periplasm) (rxn08293_c)
   Deoxyadenosine [extracellular] <-> Deoxyadenosine [cytosol]

41. Cotransport of L-histidine and H+ (rxn44825_c)
   2 H+ [extracellular] + 2 L-Histidine [extracellular] <-> 2 H+ [cytosol] + 2 L-Histidine [cytosol]

42. Trans-Rxnbwi-115362.Ce.Maizeexp.Asn_Asn (rxn05220_c)
   L-Asparagine [extracellular] <-> L-Asparagine [cytosol]

43. L-Isoleucine Transport In Via Sodium Symport (rxn05241_c)
   L-Isoleucine [extracellular] + Na+ [extracellular] <-> L-Isoleucine [cytosol] + Na+ [cytosol]